Disease: congenital disorder of glycosylation type IIt
Species: Mus musculus
Database: Rat Genome Database disease ontology annotations
Description: A congenital disorder of glycosylation type II that is characterized by global developmental delay, poor overall growth, severely impaired intellectual development with absent language, and behavioral abnormalities and that has material basis in homozygous mutation in the GALNT2 gene on chromosome 1q41.
Identifier: DOID:0051049
Synonyms: CDG2T; CDG IIt; CDGIIt
Parent terms: is a congenital disorder of glycosylation type II; is a autosomal recessive disease
Evidence codes: ISO sequence orthology

Genes annotated directly (1):
- Galnt2 (polypeptide N-acetylgalactosaminyltransferase 2): ISO from OMIM; ISO from ClinVar PMID:25741868
